A KEGG organism pathway
Organism: Marmota marmota marmota (Alpine marmot) (Eukaryotes > Animals > Mammals > Rodents)
Projected from a reference pathway through KEGG orthologs, so not all of it need apply to this organism.

Interactions and regulation (reference wiring, genes placed by orthology)
- Key: -> activation, -| inhibition, => induced expression, =| repressed expression, --- binding, -+- dissociation, ..> indirect effect, -/- lost interaction, ... state change.
- Mc2r --- Mrap
- Pomc -> Mc2r
- Mc2r -> Gnas/107137583 [GNAS]
- Gnas/107137583 [GNAS] -> Adcy1 group (Adcy1, Adcy2, Adcy3, Adcy4, Adcy5, Adcy6, Adcy7, Adcy8, Adcy9)
- Adcy1 group -> 3',5'-Cyclic AMP
- 3',5'-Cyclic AMP -> Prkaca/Prkacb/107135580 [PKA]
- Prkaca/Prkacb/107135580 [PKA] -| Kcnk2
- Prkaca/Prkacb/107135580 [PKA] -> Nr5a1; Nr4a1; Sp1; Pbx1; Creb1 group (Creb1, Atf2, Atf4, Creb3l1, Creb3, Creb3l2, Creb3l4, Creb5, Atf6b)
- Nr5a1 => 107142805 [CYP11B1]/107143071 [CYP11B1]; 107149847 [CYP17A]; Star; Nceh1
- Kcnk2 -> Cacna1g/Cacna1h/Cacna1i (indirect effect)
- Creb1 group => Star; 107142805 [CYP11B1]/107143071 [CYP11B1]; 107149847 [CYP17A]; Nceh1
- Pbx1 => 107142805 [CYP11B1]/107143071 [CYP11B1]; 107149847 [CYP17A]; Star; Nceh1
- Sp1 => 107142805 [CYP11B1]/107143071 [CYP11B1]; 107149847 [CYP17A]; Star; Nceh1
- Nr4a1 => 107142805 [CYP11B1]/107143071 [CYP11B1]; 107149847 [CYP17A]; Star; Nceh1
- Agt -> Agtr1
- Agtr1 -> Gna11/107148216 [GNAQ]
- Gna11/107148216 [GNAQ] -> Plcb3 group (Plcb3, Plcb2, Plcb1, 107145524 [PLCB])
- Gna11/107148216 [GNAQ] -| Kcnk2 (indirect effect)
- Plcb3 group -> D-myo-Inositol 1,4,5-trisphosphate
- D-myo-Inositol 1,4,5-trisphosphate -> Itpr1/Itpr2/Itpr3
- Nr0b1 -| Nr5a1
- Calcium cation -| Kcnk2

Genes
- Hao2 (107156205): 2-Hydroxyacid oxidase 2 isoform X1 [K00070; EC 1.1.1.145, 5.3.3.1]
- 107156207: 3 beta-hydroxysteroid dehydrogenase/Delta 5-->4-isomerase-like [K00070; EC 1.1.1.145, 5.3.3.1]
- 107156209: 3 beta-hydroxysteroid dehydrogenase/Delta 5-->4-isomerase-like [K00070; EC 1.1.1.145, 5.3.3.1]
- 107142805: cytochrome P450 11B3, mitochondrial-like [K00497; EC 1.14.15.4]
- 107143071: cytochrome P450 11B3, mitochondrial-like isoform X1 [K00497; EC 1.14.15.4]
- 107137576: cholesterol side-chain cleavage enzyme, mitochondrial [K00498; EC 1.14.15.6]
- 107149847: steroid 17-alpha-hydroxylase/17,20 lyase [K00512; EC 1.14.14.19, 1.14.14.32]
- 107143752: steroid 21-hydroxylase [K00513; EC 1.14.14.16]
- Agtr1 (107143327): type-1 angiotensin II receptor [K04166]
- Mc2r (107157646): melanocortin 2 receptor [K04200]
- 107135580: cAMP-dependent protein kinase catalytic subunit beta [K04345; EC 2.7.11.11]
- Prkaca (107144974): cAMP-dependent protein kinase catalytic subunit alpha [K04345; EC 2.7.11.11]
- Prkacb (107158295): cAMP-dependent protein kinase catalytic subunit beta isoform X1 [K04345; EC 2.7.11.11]
- Atf4 (107155865): cyclic AMP-dependent transcription factor ATF-4 [K04374]
- Atf2 (107136939): LOW QUALITY PROTEIN: cyclic AMP-dependent transcription factor ATF-2 [K04450]
- Nr4a1 (107148647): nuclear receptor subfamily 4 group A member 1 [K04465]
- Gnas (107137572): neuroendocrine secretory protein 55 [K04632]
- 107137583: guanine nucleotide-binding protein G(s) subunit alpha [K04632]
- 107148216: guanine nucleotide-binding protein G(q) subunit alpha [K04634]
- Gna11 (107157430): guanine nucleotide-binding protein subunit alpha-11 [K04635]
- Sp1 (107148811): transcription factor Sp1 isoform X1 [K04684]
- Cacna1c (107154890): voltage-dependent L-type calcium channel subunit alpha-1C isoform X1 [K04850]
- Cacna1d (107149619): voltage-dependent L-type calcium channel subunit alpha-1D isoform X1 [K04851]
- Cacna1f (107159825): voltage-dependent L-type calcium channel subunit alpha-1F isoform X1 [K04853]
- Cacna1g (107150663): voltage-dependent T-type calcium channel subunit alpha-1G isoform X2 [K04854]
- Cacna1h (107146509): LOW QUALITY PROTEIN: voltage-dependent T-type calcium channel subunit alpha-1H [K04855]
- Cacna1i (107155773): LOW QUALITY PROTEIN: voltage-dependent T-type calcium channel subunit alpha-1I [K04856]
- Cacna1s (107140653): voltage-dependent L-type calcium channel subunit alpha-1S [K04857]
- Kcna4 (107135724): potassium voltage-gated channel subfamily A member 4 [K04877]
- Kcnk2 (107140301): potassium channel subfamily K member 2 isoform X1 [K04913]
- Kcnk3 (107137036): potassium channel subfamily K member 3 [K04914]
- Itpr1 (107150041): inositol 1,4,5-trisphosphate receptor type 1 isoform X11 [K04958]
- Itpr2 (107152732): inositol 1,4,5-trisphosphate receptor type 2 isoform X2 [K04959]
- Itpr3 (107143606): inositol 1,4,5-trisphosphate receptor type 3 isoform X1 [K04960]
- Pomc (107137144): LOW QUALITY PROTEIN: pro-opiomelanocortin [K05228]
- Plcb3 (107135966): 1-phosphatidylinositol 4,5-bisphosphate phosphodiesterase beta-3 isoform X1 [K05858; EC 3.1.4.11]
- Plcb2 (107138232): 1-phosphatidylinositol 4,5-bisphosphate phosphodiesterase beta-2 isoform X1 [K05858; EC 3.1.4.11]
- Plcb1 (107145453): 1-phosphatidylinositol 4,5-bisphosphate phosphodiesterase beta-1 [K05858; EC 3.1.4.11]
- 107145524: 1-phosphatidylinositol 4,5-bisphosphate phosphodiesterase beta-4 isoform X3 [K05858; EC 3.1.4.11]
- Creb1 (107138645): cyclic AMP-responsive element-binding protein 1 isoform X2 [K05870]
- Adcy1 (107146235): adenylate cyclase type 1 [K08041; EC 4.6.1.1]
- Adcy2 (107146314): adenylate cyclase type 2 [K08042; EC 4.6.1.1]
- Adcy3 (107137043): adenylate cyclase type 3 isoform X1 [K08043; EC 4.6.1.1]
- Adcy4 (107147463): adenylate cyclase type 4 isoform X1 [K08044; EC 4.6.1.1]
- Adcy5 (107143106): adenylate cyclase type 5 [K08045; EC 4.6.1.1]
- Adcy6 (107148587): adenylate cyclase type 6 isoform X2 [K08046; EC 4.6.1.1]
- Adcy7 (107144878): adenylate cyclase type 7 isoform X1 [K08047; EC 4.6.1.1]
- Adcy8 (107143016): adenylate cyclase type 8 isoform X1 [K08048; EC 4.6.1.1]
- Adcy9 (107146665): adenylate cyclase type 9 [K08049; EC 4.6.1.1]
- Nr5a1 (107152229): steroidogenic factor 1 [K08560]
- Nr0b1 (107144169): nuclear receptor subfamily 0 group B member 1 [K08562]
- Creb5 (107146134): cyclic AMP-responsive element-binding protein 5 isoform X2 [K09047]
- Creb3l1 (107135791): cyclic AMP-responsive element-binding protein 3-like protein 1 isoform X3 [K09048]
- Creb3 (107147808): cyclic AMP-responsive element-binding protein 3 [K09048]
- Creb3l2 (107149021): cyclic AMP-responsive element-binding protein 3-like protein 2 [K09048]
- Creb3l4 (107156760): cyclic AMP-responsive element-binding protein 3-like protein 4 isoform X1 [K09048]
- Atf6b (107143753): cyclic AMP-dependent transcription factor ATF-6 beta isoform X1 [K09049]
- Pbx1 (107147252): pre-B-cell leukemia transcription factor 1 [K09355]
- Agt (107157900): angiotensinogen [K09821]
- Ldlr (107145197): low-density lipoprotein receptor isoform X2 [K12473]
- Scarb1 (107156374): scavenger receptor class B member 1 [K13885]
- Nceh1 (107149478): neutral cholesterol ester hydrolase 1 [K14349; EC 3.1.1.-]
- Orai1 (107156415): calcium release-activated calcium channel protein 1 [K16056]
- Star (107155355): steroidogenic acute regulatory protein, mitochondrial [K16931]
- Pde8a (107148396): high affinity cAMP-specific and IBMX-insensitive 3',5'-cyclic phosphodiesterase 8A isoform X1 [K18437; EC 3.1.4.53]
- Pde8b (107152301): high affinity cAMP-specific and IBMX-insensitive 3',5'-cyclic phosphodiesterase 8B isoform X1 [K18437; EC 3.1.4.53]
- Mrap (107136263): melanocortin-2 receptor accessory protein [K22398]

The pathway described above: Cortisol synthesis and secretion - Marmota marmota marmota (Alpine marmot)
KEGG pathway mmma04927
Class: Organismal Systems > Endocrine system
